glutaminyl-tRNAgln biosynthesis via transamidation

Organism: Citrullus lanatus subsp. vulgaris cv. Charleston Gray
Source: WatermelonCyc enzyme list, placed on PMN pathways by enzyme name (computationally predicted pathway/genome database)

Reaction steps:
1. a tRNAGln + L-glutamate + ATP => an L-glutamyl-[tRNAGln] + AMP + diphosphate (EC 6.1.1.24; RXN-9386)
   no enzyme is linked to this step in the database
2. ATP + an L-glutamyl-[tRNAGln] => a 5-phosphooxy-L-glutamyl-[tRNAGln] + ADP (RXN-20082)
   no enzyme is linked to this step in the database
3. L-glutamine + H2O => L-glutamate + ammonia + H+ (EC 3.5.1.38, 3.5.1.2; GLUTAMIN-RXN)
   enzyme: glutaminase, encoded by CLCG10G022130, CLCG06G007290, CLCG11G013120, CLCG11G014990, CLCG07G009780, CLCG01G025990, CLCG00G000370, CLCG02G004250, CLCG02G004260, CLCG02G011630, CLCG08G009820, CLCG08G009830, CLCG08G009860, CLCG01G018770, CLCG02G019460, CLCG02G019530, CLCG02G021090, CLCG01G002660, CLCG09G002060, CLCG09G005260, CLCG05G008840, CLCG09G010930, CLCG09G021680, CLCG09G022260, CLCG09G022960, CLCG10G003620, CLCG10G016190
4. a 5-phosphooxy-L-glutamyl-[tRNAGln] + ammonium => an L-glutaminyl-[tRNAGln] + phosphate + H+ (RXN-20083)
   no enzyme is linked to this step in the database
   follows step 2

Genes (27): CLCG10G022130, CLCG06G007290, CLCG11G013120, CLCG11G014990, CLCG07G009780, CLCG01G025990, CLCG00G000370, CLCG02G004250, CLCG02G004260, CLCG02G011630, CLCG08G009820, CLCG08G009830, CLCG08G009860, CLCG01G018770, CLCG02G019460, CLCG02G019530, CLCG02G021090, CLCG01G002660, CLCG09G002060, CLCG09G005260, CLCG05G008840, CLCG09G010930, CLCG09G021680, CLCG09G022260, CLCG09G022960, CLCG10G003620, CLCG10G016190

Identifier: PWY-5921
Pathway class: Aminoacyl-tRNA Charging
Linked pathways: L-glutamate -> L-glutamate Biosynthesis
Evidence in the reference record: computational

Summary (from the reference record of this pathway):
The production of glutaminyl-tRNA-gln can occur in two different ways. In Gram-negative bacteria and in the cytosol of eukaryotic cells, there are separate tRNA synthetases for charging tRNAgln with L-glutamine and tRNAGlu with L-glutamate (see tRNA charging). However, Gram-positive bacteria (such as Bacillus subtilis), archaea and the chloroplasts and mitochondria of eukaryotic cells lack a synthetase for charging tRNAgln with L-glutamine (although in some protists and fungi, it is imported from the cytosol into mitochondria). This results in a misacylation of tRNAgln with L-glutamate by a nondiscriminating glutamyl-tRNAGlx synthetase. A second enzyme, glutamyl-tRNAGln amidotransferase, is used to transamidate the misacylated glutamyl-tRNA(gln) to glutaminyl-tRNA-gln. In [PMID 9342321] and in [PMID 18441100]). Other tRNA-dependent amino acid transformations have been reported for asparaginyl-tRNA, selenocysteinyl-tRNA and formylmethionyl-tRNA (reviewed in [PMID 9048478]).
